Organism: Euzebya pacifica. Proteins placed by automatic annotation (unreviewed entries).

Member: assimilatory sulfite reductase (ferredoxin) (EC 1.8.7.1). Genes: DVS28_a3132 (A0A346Y011)
  hydrogen sulfide + 6 oxidized [2Fe-2S]-[ferredoxin] + 3 H2O = sulfite + 6 reduced [2Fe-2S]-[ferredoxin] + 7 H(+) [RHEA:23132]

Pathway: nitrate reduction (assimilation) (nitrogen metabolism) in Euzebya pacifica.
